L-tyrosine biosynthesis in Petrocella atlantisensis

Class: Amino-acid biosynthesis. Proteins placed by automatic annotation (unreviewed entries).

Sub-pathway: (4-hydroxyphenyl)pyruvate from prephenate (NAD(+) route)
Step 1 of 1: prephenate dehydrogenase (EC 1.3.1.12). Genes: tyrA (PATL70BA_3123, A0A3P7S344)
  prephenate + NAD(+) = 3-(4-hydroxyphenyl)pyruvate + CO2 + NADH [RHEA:13869]
